Path2Models BMID000000141627: Glutathione metabolism
Organism: Anopheles gambiae str. PEST
25 reactions and 79 genes.
The model assigns no subsystems; reactions are grouped by the KEGG pathway of their KEGG reaction, so a group may be only a fragment of its pathway. Arrows are two-way because the pipeline did not curate directions.

reaction | equation | compartment | EC | gene rule | PMID
D-glucose-6-phosphate:NADP+ 1-oxidoreductase | H(+) + 6-O-phosphono-D-glucono-1,5-lactone + NADPH <-> NADP(+) + beta-D-glucose 6-phosphate(2-) | intracellular | 1.1.1.49 | AgaP_AGAP010739 or AgaP_AGAP012678 or MetaCyc_GDCH_20062_MONOMER or MetaCyc_GDCH_23675_MONOMER | -
6-phospho-D-gluconate:NADP+ 2-oxidoreductase (decarboxylating) | CO(2) + D-ribulose 5-phosphate(2-) + NADPH <-> 6-phosphonatooxy-D-gluconate + NADP(+) | intracellular | 1.1.1.-, 1.1.1.44 | AgaP_AGAP004197 or MetaCyc_GDCH_20325_MONOMER or MetaCyc_GDCH_20117_MONOMER or MetaCyc_GDCH_19965_MONOMER or MetaCyc_GDCH_19924_MONOMER or MetaCyc_GDCH_19907_MONOMER or MetaCyc_GDCH_19878_MONOMER or MetaCyc_GDCH_19825_MONOMER or MetaCyc_GDCH_19814_MONOMER or MetaCyc_GDCH_22817_MONOMER or MetaCyc_GDCH_23252_MONOMER or MetaCyc_GDCH_29948_MONOMER or MetaCyc_GDCH_31038_MONOMER or MetaCyc_GDCH_29963_MONOMER or MetaCyc_GDCH_29348_MONOMER | -
Isocitrate:NADP+ oxidoreductase (decarboxylating) | CO(2) + 2-oxoglutarate + NADPH <-> NADP(+) + isocitrate(3-) | intracellular | 1.1.1.42 | AgaP_AGAP003168 or AgaP_AGAP006660 or AgaP_AGAP002192 or AgaP_AGAP002728 or AgaP_AGAP007786 | -
trypanathione:NADP+ oxidoreductase | H(+) + trypanothione disulfide(1+) + NADPH <-> trypanothione(1+) + NADP(+) | intracellular | 1.8.1.12 | AgaP_AGAP006818 or AgaP_AGAP010198 | -
2'-deoxyribonucleoside-diphosphate:trypanothione-disulfide 2'-oxidoreductase | H2O + 2'-deoxyribonucleoside diphosphate + trypanothione disulfide(1+) <-> trypanothione(1+) + ribonucleoside diphosphate | intracellular | 1.17.4.1 | AgaP_AGAP006818 or AgaP_AGAP010198 | -
trypanothione:hydroperoxide oxidoreductase | H2O + trypanothione disulfide(1+) + a primary alcohol <-> trypanothione(1+) + alkyl hydroperoxide | intracellular | 1.11.1.15 | AgaP_AGAP006818 or AgaP_AGAP010198 | -
glutathione:lipid-hydroperoxide oxidoreductase | lipid + glutathione disulfide(2-) + 2 H2O <-> alkyl hydroperoxide + 2 glutathione | intracellular | 1.11.1.12 | - | -
glutathione:hydrogen-peroxide oxidoreductase | hydrogen peroxide + 2 glutathione <-> glutathione disulfide(2-) + 2 H2O | intracellular | 1.11.1.9 | AgaP_AGAP004247 or MetaCyc_GDCH_19432_MONOMER or MetaCyc_GDCH_29416_MONOMER or MetaCyc_GDCH_29415_MONOMER or MetaCyc_GDCH_29414_MONOMER or MetaCyc_GDCH_29413_MONOMER | -
glutathione:NADP+ oxidoreductase | H(+) + glutathione disulfide(2-) + NADPH <-> NADP(+) + 2 glutathione | intracellular | 1.6.4.2, 1.8.1.7 | - | -
gamma-L-glutamyl-L-cysteine:glycine ligase (ADP-forming) | H(+) + glutathione + ADP + phosphate <-> glycine + ATP + L-gamma-glutamyl-L-cysteinate(1-) | intracellular | 6.3.2.3 | AgaP_AGAP000534 or MetaCyc_GDCH_19103_MONOMER or MetaCyc_GDCH_19104_MONOMER | -
L-glutamate:L-cysteine gamma-ligase (ADP-forming) | H(+) + L-gamma-glutamyl-L-cysteinate(1-) + ADP + phosphate <-> ATP + L-cysteine zwitterion + L-glutamate | intracellular | 6.3.2.2 | AgaP_AGAP001512 or AgaP_AGAP012038 or MetaCyc_GDCH_25898_MONOMER | -
L-cysteinylglycine dipeptidase | H2O + L-cysteinylglycine <-> glycine + L-cysteine zwitterion | intracellular | 3.4.11.1, 3.4.11.2, 3.4.11.23, 3.4.13.-, 3.4.13.18, 3.4.13.3 | AgaP_AGAP000885 or AgaP_AGAP003695 or AgaP_AGAP004809 or AgaP_AGAP013001 or AgaP_AGAP003475 or AgaP_AGAP001952 or AgaP_AGAP003869 or MetaCyc_GDCH_19525_MONOMER or MetaCyc_GDCH_28702_MONOMER or MetaCyc_GDCH_28709_MONOMER or MetaCyc_GDCH_30108_MONOMER | -
R04951 | H2O + R-S-Cysteinylglycine <-> S-alkyl-L-cysteine + glycine | intracellular | 3.4.11.1, 3.4.11.2, 3.4.11.23, 3.4.13.- | AgaP_AGAP000885 or AgaP_AGAP003695 or AgaP_AGAP004809 or AgaP_AGAP013001 or AgaP_AGAP003475 or AgaP_AGAP001952 or AgaP_AGAP003869 | -
Acetyl-CoA:S-substituted L-cysteine N-acetyltransferase | H(+) + CoA + an S-substituted N-acetyl-L-cysteine <-> S-alkyl-L-cysteine + acetyl-CoA(4-) | intracellular | 2.3.1.80 | - | -
(5-Glutamyl)-peptide:amino-acid 5-glutamyltransferase | H2O + R-S-Glutathione <-> H(+) + R-S-Cysteinylglycine + L-glutamate | intracellular | 2.3.2.2 | AgaP_AGAP000853 or AgaP_AGAP008915 or AgaP_AGAP010241 | -
glutathione gamma-glutamylaminopeptidase | H2O + glutathione <-> L-cysteinylglycine + L-glutamate | intracellular | 2.3.2.2, 3.4.11.4, 3.4.19.13 | AgaP_AGAP000853 or AgaP_AGAP008915 or AgaP_AGAP010241 | -
glutathione:L-amino-acid 5-glutamyltransferase | H(+) + an L-amino acid + glutathione <-> 5-L-glutamyl amino acid + L-cysteinylglycine | intracellular | 2.3.2.2 | AgaP_AGAP000853 or AgaP_AGAP008915 or AgaP_AGAP010241 or MetaCyc_GDCH_19488_MONOMER or MetaCyc_GDCH_21727_MONOMER or MetaCyc_GDCH_23161_MONOMER | -
(5-L-Glutamyl)-L-amino-acid 5-glutamyltransferase (cyclizing) | H(+) + an L-amino acid + 5-oxo-L-prolinate <-> 5-L-glutamyl amino acid | intracellular | 2.3.2.4 | - | -
5-oxo-L-proline amidohydrolase (ATP-hydrolysing) | 2 H2O + ATP + 5-oxo-L-prolinate <-> H(+) + ADP + L-glutamate + phosphate | intracellular | 3.5.2.9 | AgaP_AGAP001606 or MetaCyc_GDCH_26016_MONOMER | -
RX:glutathione R-transferase | hexyl group + R-S-Glutathione <-> glutathione + RX | intracellular | 2.5.1.18 | AgaP_AGAP000163 or AgaP_AGAP000165 or AgaP_AGAP000761 or AgaP_AGAP000888 or AgaP_AGAP000947 or AgaP_AGAP003257 or AgaP_AGAP004163 or AgaP_AGAP004164 or AgaP_AGAP005749 or AgaP_AGAP009190 or AgaP_AGAP009192 or AgaP_AGAP009195 | -
2'-deoxyribonucleoside-diphosphate:tryparedoxin-disulfide 2'-oxidoreductase | H2O + 2'-deoxyribonucleoside diphosphate + Tryparedoxin disulfide <-> ribonucleoside diphosphate + Tryparedoxin | intracellular | 1.17.4.1 | AgaP_AGAP006818 or AgaP_AGAP010198 | -
S-adenosylmethioninamine:spermidine 3-aminopropyltransferase | H(+) + 5'-S-methyl-5'-thioadenosine + spermine(4+) <-> spermidine(3+) + S-adenosylmethioninaminium | intracellular | 2.5.1.16, 2.5.1.22 | AgaP_AGAP005325 or AgaP_AGAP011126 or MetaCyc_GDCH_30743_MONOMER | -
S-adenosylmethioninamine:putrescine 3-aminopropyltransferase | H(+) + spermidine(3+) + 5'-S-methyl-5'-thioadenosine <-> putrescine + S-adenosylmethioninaminium | intracellular | 2.5.1.16 | AgaP_AGAP011126 or MetaCyc_GDCH_24069_MONOMER | -
S-adenosylmethioninamine:cadaverine 3-aminopropyltransferase | H(+) + 5'-S-methyl-5'-thioadenosine + aminopropylcadaverine <-> S-adenosylmethioninaminium + cadaverine | intracellular | 2.5.1.16 | AgaP_AGAP011126 | -
L-ornithine carboxy-lyase (putrescine-forming) | H(+) + L-ornithinium(1+) <-> putrescine + CO(2) | intracellular | 4.1.1.17 | AgaP_AGAP011805 or AgaP_AGAP011806 or AgaP_AGAP012308 or MetaCyc_GDCH_24761_MONOMER or MetaCyc_GDCH_24762_MONOMER or MetaCyc_GDCH_25270_MONOMER | -